Organism: Syntrophobacter fumaroxidans MPOB. Proteins placed by automatic annotation (unreviewed entries).

Sub-pathway: (R,R)-butane-2,3-diol from pyruvate
Step 2 of 3: acetolactate decarboxylase (EC 4.1.1.5). Genes: Sfum_3912 (A0LQ79)
  (2S)-2-acetolactate + H(+) = (R)-acetoin + CO2 [RHEA:21580]

Pathway: (R,R)-butane-2,3-diol biosynthesis (polyol metabolism) in Syntrophobacter fumaroxidans MPOB.
